Polypeptide chain elongation in Thermincola carboxydiphila

Class: Protein biosynthesis. Proteins placed by automatic annotation (unreviewed entries).

Other members. Genes: efp (Tfer_0383, A0A0L6W599)
